L-homocysteine biosynthesis in Mucilaginibacter psychrotolerans

Class: Amino-acid biosynthesis. Proteins placed by automatic annotation (unreviewed entries).

Sub-pathway: L-homocysteine from S-adenosyl-L-homocysteine
Step 1 of 1: adenosylhomocysteinase (EC 3.13.2.1). Genes: ahcY (E2R66_11750, A0A4Y8SG92)
  S-adenosyl-L-homocysteine + H2O = L-homocysteine + adenosine [RHEA:21708]
